Circadian rhythm

Organism: Arachis duranensis
Source: Plant Reactome R-ADU-8933811; GO: circadian rhythm (GO:0007623)

Inferred computationally, by protein orthology, from the curated rice pathway; names of forms and residue numbers follow that pathway's proteins.

Steps (the source gives no order; links and order are inferred where one step's product is used by another):

Reaction 1: Expression of ELF3
Outputs: Homologues of ELF3
Compartment: nucleoplasm
Where:
  Homologues of ELF3 = any of Aradu.XP644, Aradu.Q5JK4
Followed by: step 3, step 2

Reaction 2: Expression of PRR95
Outputs: Homologues of PRR59
Compartment: nucleoplasm
Negative regulators: Homologues of ELF3
Where:
  Homologues of PRR59 = any of Aradu.YUY1S, Aradu.KUT09, Aradu.W2RXK
Followed by: step 6

Reaction 3: Binding of COP1 to ELF3
Equation: Aradu.LQK8F + Homologues of ELF3 => COP1:ELF3
Compartment: nucleoplasm
Where:
  COP1:ELF3 = complex of Aradu.LQK8F, Homologues of ELF3
Followed by: step 4

Reaction 4: ubiquitin mediated degradation of GI protein
Inputs: Homologues of OsGI
Compartment: nucleoplasm
Negative regulators: COP1:ELF3
Where:
  Homologues of OsGI = any of Aradu.61FJ2, Aradu.V81ZJ

Reaction 5: Expression of PRR37/73
Outputs: 2 Aradu.NG7DJ
Compartment: nucleoplasm
Followed by: step 6

Reaction 6: Expression of CCA1
Outputs: Homologues of CCA1
Compartment: nucleoplasm
Activated by: CK2 alpha:CK2 beta | PIF3:PHYA
Negative regulators: Aradu.NG7DJ | Homologues of PRR59 | Aradu.XD5SD
Where:
  Homologues of CCA1 = any of Aradu.5N08M, Aradu.80EN4
  CK2 alpha:CK2 beta = complex of Homologues of CK2 beta, Homologues of CK2 alpha
  Homologues of CK2 beta = any of Aradu.G3XBG, Aradu.0J8PV
  Homologues of CK2 alpha = any of Aradu.Y0EGA, Aradu.WE6GV, Aradu.WJ45Z
  PIF3:PHYA = complex of Ghost homologue of PIF3, Aradu.G6IAK
Followed by: step 8, step 7

Reaction 7: Phosphorylation of CCA1
Equation: Homologues of CCA1 + ATP => ADP + phosphorylated Homologues of CCA1
Compartment: nucleoplasm
Enzyme or catalyst: CK2 alpha:CK2 beta, protein serine/threonine kinase activity (EC 2.7.11.-)
Followed by: step 8

Reaction 8: Expression of PRR1/TOC1
Outputs: Aradu.Z156R
Compartment: nucleoplasm
Activated by: Homologues of OsGI
Negative regulators: Homologues of CCA1
Followed by: step 9, step 20

Reaction 9: Expression of CHE
Outputs: Aradu.XD5SD
Compartment: nucleoplasm
Negative regulators: Aradu.Z156R
Followed by: step 6

Reaction 10: conversion of active PHYA into inactive PHYA
Equation: Aradu.G6IAK (active) => Aradu.G6IAK (inactive)
Compartment: cytosol
Followed by: step 12, step 11

Reaction 11: conversion of inactive PHYA into active PHYA
Equation: Aradu.G6IAK (inactive) => Aradu.G6IAK (active)
Compartment: cytosol
Followed by: step 12, step 10

Reaction 12: translocation of PHYA from cytosol to nucleoplasm
Equation: Aradu.G6IAK [cytosol] => Aradu.G6IAK [nucleoplasm]

Reaction 13: conversion of active PHYB into inactive PHYB
Equation: Aradu.T66QJ (active) => Aradu.T66QJ (inactive)
Compartment: cytosol
Activated by: Far-red light
Where:
  Far-red light = photon
Followed by: step 15, step 14

Reaction 14: conversion of inactive PHYB into active PHYB
Equation: Aradu.T66QJ (inactive) => Aradu.T66QJ (active)
Compartment: cytosol
Activated by: Red light
Negative regulators: Homologues of ELF3
Where:
  Red light = photon
Followed by: step 15, step 13

Reaction 15: translocation of PHYB from cytosol to nucleoplasm
Equation: Aradu.T66QJ [cytosol] => Aradu.T66QJ [nucleoplasm]

Reaction 16: Formation of FKF1:GI complex under blue light
Equation: Homologues of FKF1 + Homologues of OsGI => FKF1:GI
Compartment: nucleoplasm
Enzyme or catalyst: Homologues of FKF1, blue light photoreceptor activity
Where:
  Homologues of FKF1 = any of Aradu.RDI6I, Aradu.TL21H
  FKF1:GI = complex of Homologues of FKF1, Homologues of OsGI
Followed by: step 20

Reaction 17: Activation of CRY
Outputs: Aradu.35HVS
Compartment: nucleoplasm
Activated by: Blue light
Where:
  Blue light = photon
Followed by: step 18

Reaction 18: Formation of COP1:SPA1 complex
Equation: Aradu.LQK8F + Homologues of SPA1 => COP1:SPA1
Compartment: nucleoplasm
Negative regulators: Aradu.35HVS
Where:
  Homologues of SPA1 = any of Aradu.XVQ98, Aradu.WKJ3N, Aradu.X0EAG
  COP1:SPA1 = complex of Aradu.LQK8F, Homologues of SPA1

Reaction 19: Stabilization of ZTL
Equation: Homologues of FKF1 + Homologues of OsGI => FKF1:GI
Compartment: nucleoplasm
Enzyme or catalyst: Homologues of FKF1, blue light photoreceptor activity
Followed by: step 20

Reaction 20: ubiquitin mediated degradation of TOC1
Inputs: Aradu.Z156R
Compartment: nucleoplasm
Negative regulators: FKF1:GI

Genes (26): Aradu.0J8PV, Aradu.35HVS, Aradu.5N08M, Aradu.61FJ2, Aradu.80EN4, Aradu.G3XBG, Aradu.G6IAK, Aradu.KUT09, Aradu.LQK8F, Aradu.NG7DJ, Aradu.Q5JK4, Aradu.RDI6I, Aradu.T66QJ, Aradu.TL21H, Aradu.V81ZJ, Aradu.W2RXK, Aradu.WE6GV, Aradu.WJ45Z, Aradu.WKJ3N, Aradu.X0EAG, Aradu.XD5SD, Aradu.XP644, Aradu.XVQ98, Aradu.Y0EGA, Aradu.YUY1S, Aradu.Z156R